One subsystem of EMBL GEMs Tenuibacillus multivorans CGMCC 1 3442, a genome-scale metabolic model of Tenuibacillus multivorans CGMCC 1 3442: 3 reactions and 2 genes.
The model file names no subsystems; reactions are grouped by the subsystem or pathway that their identifiers have in BiGG, VMH, KEGG or MetaCyc, so a group may be only a fragment of its pathway.

1. Glycerate kinase, EC 2.7.1.31
   ATP + (R)-Glycerate -> 3-Phospho-D-glycerate + ADP + H+  (cytosol)
   Genes: WP_093856649.1

2. Glycolate dehydrogenase (NAD), EC 1.1.1.79
   Glyoxylate + H+ + NADH -> Glycolate + NAD+  (cytosol)
   Genes: WP_093857898.1

3. Glycolate dehydrogenase (NADP), EC 1.1.1.79
   Glyoxylate + H+ + NADPH -> Glycolate + NADP+  (cytosol)
   Genes: WP_093857898.1

Subsystem: Glyoxylate Metabolism